Organism: Evansella caseinilytica. Proteins placed by automatic annotation (unreviewed entries).

Sub-pathway: L-ectoine from L-aspartate 4-semialdehyde
Step 1 of 3: diaminobutyrate--2-oxoglutarate transaminase (EC 2.6.1.76). Genes: SAMN05421736_104186 (A0A1H3NSH4)
  L-2,4-diaminobutanoate + 2-oxoglutarate = L-aspartate 4-semialdehyde + L-glutamate [RHEA:11160]
Step 2 of 3: diaminobutyrate acetyltransferase (EC 2.3.1.178). Genes: ectA (SAMN05421736_104187, A0A1H3NSD6)
  L-2,4-diaminobutanoate + acetyl-CoA = (2S)-4-acetamido-2-aminobutanoate + CoA + H(+) [RHEA:16901]
Step 3 of 3: ectoine synthase (EC 4.2.1.108). Genes: ectC (SAMN05421736_104185, A0A1H3NS72)
  (2S)-4-acetamido-2-aminobutanoate = L-ectoine + H2O [RHEA:17281]

Pathway: ectoine biosynthesis (amine and polyamine biosynthesis) in Evansella caseinilytica.
